Target: Yipf5
Organism: Rattus norvegicus (translated from human by orthology)
Identifier: Q5XID0
Protein name: Protein YIPF5

Regulation collected from pathway and interaction resources:
E2f4 regulates transcription of Yipf5 [HTRIdb; PMID 17531812]
Foxp3 regulates transcription of Yipf5 [HTRIdb; PMID 20554955]
Binding partners, no direction known: Yif1a [HINT, HPRD, HuRI, IntAct; PMID 15990086, 26496610, 35271311, 23736259, 32296183]